L-serine biosynthesis in Phialocephala subalpina

Class: Amino-acid biosynthesis. Proteins placed by automatic annotation (unreviewed entries).

Sub-pathway: L-serine from 3-phospho-D-glycerate
Step 1 of 3: phosphoglycerate dehydrogenase (EC 1.1.1.95). Genes: PAC_02240 (A0A1L7WHW2)
  (2R)-3-phosphoglycerate + NAD(+) = 3-phosphooxypyruvate + NADH + H(+) [RHEA:12641]
Step 2 of 3: phosphoserine transaminase (EC 2.6.1.52). Genes: PAC_08912 (A0A1L7X1X5)
  O-phospho-L-serine + 2-oxoglutarate = 3-phosphooxypyruvate + L-glutamate [RHEA:14329]
  4-(phosphooxy)-L-threonine + 2-oxoglutarate = (R)-3-hydroxy-2-oxo-4-phosphooxybutanoate + L-glutamate [RHEA:16573]

Not placed at a step:
Other members. Genes: PAC_13869 (A0A1L7XG19)
